Phenylalanine metabolism in Dorea longicatena ERR2230069
Subsystem of AGORA2 Dorea longicatena ERR2230069, a genome-scale metabolic model of Dorea longicatena ERR2230069, version 2.01. It holds 10 reactions and 13 genes.

1. 3-deoxy-D-arabino-heptulosonate 7-phosphate synthetase, EC 4.1.2.15
   D-Erythrose 4-phosphate + H2O + Phosphoenolpyruvate => 2-Dehydro-3-deoxy-D-arabino-heptonate 7-phosphate + phosphate  (cytosol)
   Genes: unknown gene and ERR2230069.contigs.RAST.CDS.826 and ERR2230069.contigs.RAST.CDS.2797

2. 3-dehydroquinate synthase, EC 4.2.3.4
   2-Dehydro-3-deoxy-D-arabino-heptonate 7-phosphate => 3-Dehydroquinate + phosphate  (cytosol)
   Genes: ERR2230069.contigs.RAST.CDS.2798

3. 3-dehydroquinate dehydratase, irreversible, EC 4.2.1.10
   3-Dehydroquinate => 3-Dehydroshikimate + H2O  (cytosol)
   Genes: ERR2230069.contigs.RAST.CDS.1845

4. shikimate dehydrogenase, EC 1.1.1.25
   3-Dehydroshikimate + H+ + NADPH <=> NADP+ + Shikimate  (cytosol)
   Genes: ERR2230069.contigs.RAST.CDS.1842 or ERR2230069.contigs.RAST.CDS.1846

5. shikimate kinase, EC 2.7.1.71
   ATP + Shikimate => ADP + H+ + Shikimate 5-phosphate  (cytosol)
   Genes: ERR2230069.contigs.RAST.CDS.2757 or ERR2230069.contigs.RAST.CDS.960

6. 3-phosphoshikimate 1-carboxyvinyltransferase, EC 2.5.1.19
   Phosphoenolpyruvate + Shikimate 5-phosphate <=> 5-O-(1-Carboxyvinyl)-3-phosphoshikimate + phosphate  (cytosol)
   Genes: ERR2230069.contigs.RAST.CDS.1653

7. chorismate synthase, EC 4.2.3.5
   5-O-(1-Carboxyvinyl)-3-phosphoshikimate => chorismate + phosphate  (cytosol)
   Genes: ERR2230069.contigs.RAST.CDS.1822

8. L-arogenate:2-oxoglutarate aminotransferase, EC 2.6.1.57
   L-Arogenate + Oxaloacetate <=> L-aspartate + Prephenate  (cytosol)
   Genes: ERR2230069.contigs.RAST.CDS.823

9. prephenate dehydratase, EC 4.2.1.51
   H+ + Prephenate => CO2 + H2O + keto-phenylpyruvate  (cytosol)
   Genes: ERR2230069.contigs.RAST.CDS.1854

10. Phenylalanine Transaminase, EC 2.6.1.1, 2.6.1.42, 2.6.1.5, 2.6.1.57, 2.6.1.58, 2.6.1.9
   2-Oxoglutarate + L-phenylalanine <=> L-glutamate + keto-phenylpyruvate  (cytosol)
   Genes: ERR2230069.contigs.RAST.CDS.823 or (unknown gene and ERR2230069.contigs.RAST.CDS.824)

Genes: ERR2230069.contigs.RAST.CDS.1822, ERR2230069.contigs.RAST.CDS.826, ERR2230069.contigs.RAST.CDS.2797, ERR2230069.contigs.RAST.CDS.2798, ERR2230069.contigs.RAST.CDS.1845, ERR2230069.contigs.RAST.CDS.823, ERR2230069.contigs.RAST.CDS.824, ERR2230069.contigs.RAST.CDS.1854, ERR2230069.contigs.RAST.CDS.1653, ERR2230069.contigs.RAST.CDS.1842, ERR2230069.contigs.RAST.CDS.1846, ERR2230069.contigs.RAST.CDS.2757, ERR2230069.contigs.RAST.CDS.960